Organism: Maritalea mobilis. Proteins placed by automatic annotation (unreviewed entries).

Sub-pathway: 2-oxobutanoate from L-threonine
Step 1 of 1: threonine ammonia-lyase (EC 4.3.1.19). Genes: ilvA (ATL17_2152, A0A4R6VKF5)
  L-threonine = 2-oxobutanoate + NH4(+) [RHEA:22108]

Sub-pathway: 2-oxobutanoate from pyruvate
Step 1 of 3: (R)-citramalate synthase (EC 2.3.3.21). Genes: ATL17_1722 (A0A4V3DAT7)
  pyruvate + acetyl-CoA + H2O = (3R)-citramalate + CoA + H(+) [RHEA:19045]

Sub-pathway: L-isoleucine from 2-oxobutanoate
Step 1 of 4: acetolactate synthase (EC 2.2.1.6). Genes: ATL17_0752 (A0A4R6VRU5), ATL17_0753 (A0A4R6VVW2)
  2 pyruvate + H(+) = (2S)-2-acetolactate + CO2 [RHEA:25249]
Step 2 of 4: ketol-acid reductoisomerase (NADP(+)) (EC 1.1.1.86); ketol-acid reductoisomerase [NAD(P)(+)] (EC 1.1.1.383). Genes: ilvC (ATL17_0740, A0A4R6VVE0)
  (2R)-2,3-dihydroxy-3-methylbutanoate + NADP(+) = (2S)-2-acetolactate + NADPH + H(+) [RHEA:22068]
  (2R,3R)-2,3-dihydroxy-3-methylpentanoate + NADP(+) = (S)-2-ethyl-2-hydroxy-3-oxobutanoate + NADPH + H(+) [RHEA:13493]
Step 3 of 4: dihydroxy-acid dehydratase (EC 4.2.1.9). Genes: ilvD (ATL17_0208, A0A4R6VU38)
  (2R)-2,3-dihydroxy-3-methylbutanoate = 3-methyl-2-oxobutanoate + H2O [RHEA:24809]
  (2R,3R)-2,3-dihydroxy-3-methylpentanoate = (S)-3-methyl-2-oxopentanoate + H2O [RHEA:27694]
Step 4 of 4: branched-chain-amino-acid transaminase (EC 2.6.1.42). Genes: ilvE (ATL17_0944, A0A4V3DBK7)
  L-isoleucine + 2-oxoglutarate = (S)-3-methyl-2-oxopentanoate + L-glutamate [RHEA:24801]
  L-leucine + 2-oxoglutarate = 4-methyl-2-oxopentanoate + L-glutamate [RHEA:18321]
  L-valine + 2-oxoglutarate = 3-methyl-2-oxobutanoate + L-glutamate [RHEA:24813]

Pathway: L-isoleucine biosynthesis (amino-acid biosynthesis) in Maritalea mobilis.
